Organism: Zea mays M162W
Source: MaizeGDB_E2P2_M162W E2P2 pathway table (computationally predicted pathway/genome database)

Reaction steps:
1. L-phenylalanine => trans-cinnamate + ammonium (EC 4.3.1.25, 4.3.1.24)
   no enzyme is linked to this step in the database
2. H+ + trans-cinnamate + dioxygen + NADPH => H2O + NADP+ + 4-coumarate (EC 1.14.13.11)
   no enzyme is linked to this step in the database
3. 4-coumarate + coenzyme A + ATP => (E)-4-coumaroyl-CoA + AMP + diphosphate (EC 6.2.1.12)
   enzyme: 4-coumarate--CoA ligase, encoded by Zm00033ab002700, Zm00033ab004760, Zm00033ab043050, Zm00033ab051580, Zm00033ab188370, Zm00033ab199650, Zm00033ab247260, Zm00033ab316420, Zm00033ab403540, Zm00033ab411780, Zm00033ab426560
4. (R+)-3-(4-hydroxyphenyl)lactate + (E)-4-coumaroyl-CoA => 4-coumaroyl-4'-hydroxyphenyllactate + coenzyme A (EC 2.3.1.-)
   no enzyme is linked to this step in the database
5. 4-coumaroyl-4'-hydroxyphenyllactate + a reduced [NADPH-hemoprotein reductase] + dioxygen => 4-coumaroyl-3',4'-dihydroxyphenyllactate + an oxidized [NADPH-hemoprotein reductase] + H2O (EC 1.14.14.-)
   no enzyme is linked to this step in the database
6. 4-coumaroyl-3',4'-dihydroxyphenyllactate + a reduced [NADPH-hemoprotein reductase] + dioxygen => rosmarinate + an oxidized [NADPH-hemoprotein reductase] + H2O (EC 1.14.14.-)
   no enzyme is linked to this step in the database
7. 4-coumaroyl-4'-hydroxyphenyllactate + a reduced [NADPH-hemoprotein reductase] + dioxygen => caffeoyl-4'-hydroxyphenyllactate + an oxidized [NADPH-hemoprotein reductase] + H2O (EC 1.14.14.-)
   no enzyme is linked to this step in the database
   follows step 4
8. caffeoyl-4'-hydroxyphenyllactate + a reduced [NADPH-hemoprotein reductase] + dioxygen => rosmarinate + an oxidized [NADPH-hemoprotein reductase] + H2O (EC 1.14.14.-)
   no enzyme is linked to this step in the database
9. L-tyrosine + 2-oxoglutarate <=> 3-(4-hydroxyphenyl)pyruvate + L-glutamate (EC 2.6.1.1, 2.6.1.57, 2.6.1.5, 2.6.1.27)
   enzyme: aspartate transaminase, encoded by Zm00033ab128620, Zm00033ab129240, Zm00033ab144880, Zm00033ab299080, Zm00033ab300660, Zm00033ab356880, Zm00033ab357140
10. 3-(4-hydroxyphenyl)pyruvate + NAD(P)H + H+ => (R+)-3-(4-hydroxyphenyl)lactate + NAD(P)+ (EC 1.1.1.237)
   enzyme: hydroxyphenylpyruvate reductase, encoded by Zm00033ab029390, Zm00033ab359230

Genes (20): Zm00033ab002700, Zm00033ab004760, Zm00033ab043050, Zm00033ab051580, Zm00033ab188370, Zm00033ab199650, Zm00033ab247260, Zm00033ab316420, Zm00033ab403540, Zm00033ab411780, Zm00033ab426560, Zm00033ab128620, Zm00033ab129240, Zm00033ab144880, Zm00033ab299080, Zm00033ab300660, Zm00033ab356880, Zm00033ab357140, Zm00033ab029390, Zm00033ab359230

This is the pathway rosmarinic acid biosynthesis I

Identifier: PWY-5048
Pathway class: Rosmarinate Biosynthesis
Linked pathways: L-tyrosine -> rosmarinic acid biosynthesis II -> L-tyrosine biosynthesis II
Expected taxonomic range: Tracheophyta
Expected taxonomic range: Tracheophyta
References: PMID 12482446, 12721853, 16133208, 11943155, 5484678, 15284489

Summary (from the reference record of this pathway):
General background: Rosmarinic acid (RA) is an ester of caffeic acid and 3,4-dihydrophenyllactic acid and is widely spread in species of the Lamiaceae and Boraginaceae [PMID 12482446] but also occurs in lower plants such as ferns and hornworts [PMID 12721853]. Beside rosmarinic acid its 3'-O-β-glucoside (rosmarinic acid 3'-O-β-glucoside) has been identified in the hornwort Anthoceros agrestis [PMID 16133208] accumulating up to 1% of the cell dry weight. Other rosmarinic acid derivatives of biological importance are lithospermic acid, a conjugate of rosmarinic acid and caffeic acid, and lithospermic acid B a dimer of rosmarinic acid [PMID 12482446]. The biosynthesis of rosmarinic acid has been extensively studied for two reasons. Rosmarinic acid has been shown to be a useful compound with regard to medicine virtue and as food additive. In addition, RA is considered as a preformed, constitutively accumulated compound involved in the defense against microbes. The other reason was the challenge to unravel the interesting biosynthesis consisting of two parallel biosynthetic pathways that have to be regulated in a coordinated manner [PMID 11943155]. About the pathway: The first report about the biosynthetic route of rosmarinic acid was published in 1970 [PMID 5484678] demonstrating the involvement of two aromatic amino acids, L-tyrosine and L-phenylalanine in the biogenesis of rosmarinate. Since then the entire pathway has been elucidated, mostly in Coleus blumei (syn. Solenostemon scutellarioides - Lamiaceae family) including most of the involved enzymatic steps. Coumaroyl-CoA is one of the essential components being used for the assembly of rosmarinic acid. It is derived from L-phenylalanine in three well characterized enzymatic steps in plants catalyzed by L-phenylalanine-ammonia-lyase (PAL), cinnamic acid 4-hydroxylase (C4H) and 4-coumaric acid-CoA ligase (4CL) (compare phenylpropanoid biosynthesis, initial reactions). Some of those enzymes have been purified from lower plants like hornworts as well [PMID 12721853] indicating that the general biosynthetic route of rosmarinic acid seems to be identical in higher and lower plants. The other metabolic branch contributing to the biosynthesis of RA originates from L-tyrosine resulting in the formation of 4-hydroxyphenyllactate (4HPL). The two moieties of the parallel pathways are connected by rosmarinic acid synthase (RAS) catalyzing a transesterification reaction. The RAS accepted caffeoyl-CoA and 3,4-dihydroxyphenyllactic acid (DHPL) resulting in the formation of rosmarinic acid. It should be noted that only the R(+)-stereoisomer of 3,4-dihydroxyphenyllactic acid is accepted by the RAS. On the other side 4-coumaroyl-CoA and either DHPL or its monohydroxylated isomer, 4-hydroxyphenyllactic acid (pHPL) was converted to their corresponding coumaroyl-hydroxyphenyllactates. The enzymatic capability of RAS and the precedent enzyme hydroxypuruvate reductase [PMID 15284489] to accept different substrates (mono- or dihydroxylated forms of phenyllactates/phenylacetates) prompted the proposition for a potential second biosynthetic route for RA (rosmarinic acid biosynthesis II). The last steps in this pathway are catalyzed by two cytochrome P450 dependent monooxygenases introducing hydroxyl groups to the 3- and 3'-position of 4-coumaroyl-4'-hydroxyphenyllactate [PMID 11943155]. Whereas the 3-hydroxylation of this hydroxycinnamic acid ester has been established the 3'-hydroxylation has yet to be fully characterized.
